MapMan bin: Cell cycle organisation > mitosis and meiosis > chromatin condensation > condensin I complex > component CAP-G
Species: Lactuca sativa
Database: MapMan bin assignment (PLAZA 5.0)
Identifier: 13.3.1.2.2
Parent bin: Cell cycle organisation > mitosis and meiosis > chromatin condensation > condensin I complex

Genes assigned to this bin (1):
- Lsat_1_v5_gn_2_68700
